Organism: Denitrobacterium detoxificans. Proteins placed by automatic annotation (unreviewed entries).

Other members. Genes: lspA (SAMN02910314_01126, A0A1H8SCA3)

Pathway: lipoprotein biosynthesis (signal peptide cleavage) (protein modification) in Denitrobacterium detoxificans.
